A KEGG organism pathway
Organism: Sulfurimonas xiamenensis (Prokaryotes > Bacteria > Campylobacterota > Sulfurimonas)
The steps and any description are KEGG's general ones. This genome's genes are matched to them by orthology.
Only part of this genome's gene assignments is listed here.

Reaction sequence 1
1. Pyruvate + Thiamin diphosphate => 2-(alpha-Hydroxyethyl)thiamine diphosphate. Pyruvate + Thiamin diphosphate <=> 2-(alpha-Hydroxyethyl)thiamine diphosphate + CO2 (R00014, EC 1.2.4.1). Catalysed by pyruvate dehydrogenase E1 component subunit alpha: pdhA (FJR47_05300); pyruvate dehydrogenase E1 component subunit beta: FJR47_05295.
2. 2-(alpha-Hydroxyethyl)thiamine diphosphate + Enzyme N6-(lipoyl)lysine <=> [Dihydrolipoyllysine-residue acetyltransferase] S-acetyldihydrolipoyllysine + Thiamin diphosphate (R03270, EC 1.2.4.1). Catalysed by pyruvate dehydrogenase E1 component subunit alpha: pdhA; pyruvate dehydrogenase E1 component subunit beta: FJR47_05295.
3. [Dihydrolipoyllysine-residue acetyltransferase] S-acetyldihydrolipoyllysine => Acetyl-CoA + Enzyme N6-(dihydrolipoyl)lysine. Acetyl-CoA + Enzyme N6-(dihydrolipoyl)lysine <=> CoA + [Dihydrolipoyllysine-residue acetyltransferase] S-acetyldihydrolipoyllysine (R02569, EC 2.3.1.12). Catalysed by pyruvate dehydrogenase E2 component (dihydrolipoyllysine-residue acetyltransferase): FJR47_05290.
  Alternative to steps 1-3: Pyruvate => Acetyl-CoA. Pyruvate + CoA + NAD+ <=> Acetyl-CoA + CO2 + NADH + H+ (R00209, EC 1.2.1.104). Catalysed by pyruvate dehydrogenase E1 component subunit alpha: pdhA; pyruvate dehydrogenase E1 component subunit beta: FJR47_05295; dihydrolipoyl dehydrogenase: lpdA (FJR47_05270); pyruvate dehydrogenase E2 component (dihydrolipoyllysine-residue acetyltransferase): FJR47_05290. Alternatively: 2 Reduced ferredoxin + Acetyl-CoA + CO2 + 2 H+ <=> 2 Oxidized ferredoxin + Pyruvate + CoA (R01196, EC 1.2.7.1). Catalysed by pyruvate ferredoxin oxidoreductase alpha subunit: FJR47_08895; pyruvate ferredoxin oxidoreductase beta subunit: FJR47_08890; pyruvate ferredoxin oxidoreductase delta subunit: FJR47_08900.
4. Enzyme N6-(dihydrolipoyl)lysine <=> Enzyme N6-(lipoyl)lysine. Enzyme N6-(dihydrolipoyl)lysine + NAD+ <=> Enzyme N6-(lipoyl)lysine + NADH + H+ (R07618, EC 1.8.1.4). Catalysed by dihydrolipoyl dehydrogenase: lpdA.

Reaction sequence 2 (genes listed for only part of it)
1. Octanoyl-[acp] => [Lipoyl-carrier protein E2]-N6-octanoyl-L-lysine. Reaction R12427.
2. [Lipoyl-carrier protein E2]-N6-octanoyl-L-lysine => Enzyme N6-(dihydrolipoyl)lysine. [Lipoyl-carrier protein E2]-N6-octanoyl-L-lysine + [Fe-S] cluster scaffold protein carrying a [4Fe-4S]2+ cluster + 2 S-Adenosyl-L-methionine + 2 Reduced [2Fe-2S] ferredoxin + 8 H+ <=> Enzyme N6-(dihydrolipoyl)lysine + [Fe-S] cluster scaffold protein + 2 Hydrogen sulfide + 4 Fe2+ + 2 L-Methionine + 2 5'-Deoxyadenosine + 2 Oxidized [2Fe-2S] ferredoxin (R12423, EC 2.8.1.8). Catalysed by lipoyl synthase: lipA (FJR47_05275).
3. From the substrate of step 1: Octanoyl-[acp] => [Glycine cleavage system H]-N6-octanoyl-L-lysine. Octanoyl-[acp] + Glycine cleavage system H <=> [Glycine cleavage system H]-N6-octanoyl-L-lysine + Acyl-carrier protein (R12428, EC 2.3.1.181). Catalysed by lipoyl(octanoyl) transferase: FJR47_05280.
4. [Glycine cleavage system H]-N6-octanoyl-L-lysine => Dihydrolipoylprotein. [Glycine cleavage system H]-N6-octanoyl-L-lysine + [Fe-S] cluster scaffold protein carrying a [4Fe-4S]2+ cluster + 2 S-Adenosyl-L-methionine + 2 Reduced [2Fe-2S] ferredoxin + 8 H+ <=> Dihydrolipoylprotein + [Fe-S] cluster scaffold protein + 2 Hydrogen sulfide + 4 Fe2+ + 2 L-Methionine + 2 5'-Deoxyadenosine + 2 Oxidized [2Fe-2S] ferredoxin (R12424, EC 2.8.1.8). Catalysed by lipoyl synthase: lipA.

Further reactions
  Dihydrolipoylprotein <=> Lipoylprotein. Dihydrolipoylprotein + NAD+ <=> Lipoylprotein + NADH + H+ (R03815, EC 1.8.1.4). Catalysed by dihydrolipoyl dehydrogenase: lpdA.

Name of this pathway: Lipoic acid metabolism - Sulfurimonas xiamenensis
KEGG pathway suln00785
Class: Metabolism > Metabolism of cofactors and vitamins

Modules complete in this genome
  Pyruvate oxidation, pyruvate => acetyl-CoA (M00307)
